# Amino sugar and nucleotide sugar metabolism - Microcella alkaliphila
KEGG pathway malk00520
Organism: Microcella alkaliphila (Prokaryotes > Bacteria > Actinomycetota > Microcella)
Genes are placed on KEGG's reference pathway by orthology. The organism may not use every step.
Class: Metabolism > Glycan biosynthesis and metabolism

[UDP-MurNAc biosynthesis, Fru-6P => UDP-MurNAc (module M00995, complete in this genome)]
Step 1: D-Fructose 6-phosphate => D-Glucosamine 6-phosphate. L-Glutamine + D-Fructose 6-phosphate <=> L-Glutamate + D-Glucosamine 6-phosphate (R00768, EC 2.6.1.16). Catalysed by glutamine---fructose-6-phosphate transaminase (isomerizing): MalAC0309_0527.
Step 2: D-Glucosamine 6-phosphate <=> alpha-D-Glucosamine 1-phosphate. alpha-D-Glucosamine 1-phosphate <=> D-Glucosamine 6-phosphate (R02060, EC 5.4.2.10). Catalysed by phosphoglucosamine mutase: MalAC0309_0524.
Step 3: alpha-D-Glucosamine 1-phosphate => N-Acetyl-alpha-D-glucosamine 1-phosphate. Acetyl-CoA + alpha-D-Glucosamine 1-phosphate <=> CoA + N-Acetyl-alpha-D-glucosamine 1-phosphate (R05332, EC 2.3.1.157). Catalysed by bifunctional UDP-N-acetylglucosamine pyrophosphorylase / glucosamine-1-phosphate N-acetyltransferase: glmU (MalAC0309_0824).
Step 4: N-Acetyl-alpha-D-glucosamine 1-phosphate => UDP-N-acetyl-alpha-D-glucosamine. UTP + N-Acetyl-alpha-D-glucosamine 1-phosphate <=> Diphosphate + UDP-N-acetyl-alpha-D-glucosamine (R00416, EC 2.7.7.23). Catalysed by bifunctional UDP-N-acetylglucosamine pyrophosphorylase / glucosamine-1-phosphate N-acetyltransferase: glmU.
Step 5: UDP-N-acetyl-alpha-D-glucosamine => UDP-N-acetyl-3-(1-carboxyvinyl)-D-glucosamine. Phosphoenolpyruvate + UDP-N-acetyl-alpha-D-glucosamine <=> UDP-N-acetyl-3-(1-carboxyvinyl)-D-glucosamine + Orthophosphate (R00660, EC 2.5.1.7). Catalysed by UDP-N-acetylglucosamine 1-carboxyvinyltransferase: murA (MalAC0309_0949).
Step 6: UDP-N-acetyl-3-(1-carboxyvinyl)-D-glucosamine => UDP-N-acetylmuramate. UDP-N-acetylmuramate + NAD+ <=> UDP-N-acetyl-3-(1-carboxyvinyl)-D-glucosamine + NADH + H+ (R03191, EC 1.3.1.98). Catalysed by UDP-N-acetylmuramate dehydrogenase: murB (MalAC0309_2568). Alternatively: UDP-N-acetylmuramate + NADP+ <=> UDP-N-acetyl-3-(1-carboxyvinyl)-D-glucosamine + NADPH + H+ (R03192, EC 1.3.1.98). Catalysed by UDP-N-acetylmuramate dehydrogenase: murB.

[UDP-Glc biosynthesis, Glc => UDP-Glc (module M00549, complete in this genome)]
Step 1: alpha-D-Glucose => alpha-D-Glucose 6-phosphate. ATP + alpha-D-Glucose <=> ADP + alpha-D-Glucose 6-phosphate (R01786, EC 2.7.1.2). Catalysed by glucokinase: MalAC0309_1717; glucokinase: MalAC0309_1279. Alternatively: Polyphosphate + alpha-D-Glucose <=> Polyphosphate + alpha-D-Glucose 6-phosphate (R02189, EC 2.7.1.63). Catalysed by polyphosphate glucokinase: glk (MalAC0309_1582).
Step 2: alpha-D-Glucose 6-phosphate <=> D-Glucose 1-phosphate. D-Glucose 1-phosphate <=> alpha-D-Glucose 6-phosphate (R00959, EC 5.4.2.2). Catalysed by phosphoglucomutase: pgm (MalAC0309_0407).
Step 3: D-Glucose 1-phosphate <=> UDP-glucose. UTP + D-Glucose 1-phosphate <=> Diphosphate + UDP-glucose (R00289, EC 2.7.7.9). Catalysed by UTP--glucose-1-phosphate uridylyltransferase: MalAC0309_0699.

[GDP-Man biosynthesis, Fru-6P => GDP-Man (module M01000, complete in this genome)]
Step 1: D-Fructose 6-phosphate <=> D-Mannose 6-phosphate. D-Mannose 6-phosphate <=> D-Fructose 6-phosphate (R00772, EC 5.3.1.8). Catalysed by mannose-6-phosphate isomerase: MalAC0309_0366, manA (MalAC0309_2255).
Step 2: D-Mannose 6-phosphate <=> D-Mannose 1-phosphate (R01818, EC 5.4.2.8). Catalysed by phosphomannomutase: manB (MalAC0309_2248), cpsG (MalAC0309_2330).
Step 3: D-Mannose 1-phosphate <=> GDP-mannose. GTP + D-Mannose 1-phosphate <=> Diphosphate + GDP-mannose (R00885, EC 2.7.7.13). Catalysed by mannose-1-phosphate guanylyltransferase: manC (MalAC0309_2343).

[UDP-Gal biosynthesis, Gal => UDP-Gal (module M00554, complete in this genome)]
Step 1: alpha-D-Galactose => alpha-D-Galactose 1-phosphate. ATP + alpha-D-Galactose <=> ADP + alpha-D-Galactose 1-phosphate (R01092, EC 2.7.1.6). Catalysed by galactokinase: MalAC0309_2444.
Step 2: alpha-D-Galactose 1-phosphate <=> UDP-alpha-D-galactose. UDP-glucose + alpha-D-Galactose 1-phosphate <=> D-Glucose 1-phosphate + UDP-alpha-D-galactose (R00955, EC 2.7.7.12). Catalysed by UDPglucose--hexose-1-phosphate uridylyltransferase: MalAC0309_2443.

[Further reactions]
* UDP-glucose => UDP-glucuronate. UDP-glucose + H2O + 2 NAD+ <=> UDP-glucuronate + 2 NADH + 2 H+ (R00286, EC 1.1.1.22). Catalysed by UDPglucose 6-dehydrogenase: MalAC0309_2313.
* UDP-glucose <=> UDP-alpha-D-galactose (R00291, EC 5.1.3.2). Catalysed by UDP-glucose 4-epimerase: galE1 (MalAC0309_2254), galE (MalAC0309_2259), MalAC0309_2458.
* N-Acetyl-D-glucosamine 6-phosphate => D-Glucosamine 6-phosphate. N-Acetyl-D-glucosamine 6-phosphate + H2O <=> D-Glucosamine 6-phosphate + Acetate (R02059, EC 3.5.1.25). Catalysed by N-acetylglucosamine-6-phosphate deacetylase: MalAC0309_0586.
* alpha-D-Glucose 6-phosphate <=> beta-D-Fructose 6-phosphate (R02740, EC 5.3.1.9). Catalysed by glucose-6-phosphate isomerase: pgiA (MalAC0309_1478).
* alpha-D-Glucose 6-phosphate <=> D-Fructose 6-phosphate (R13199, EC 5.3.1.9). Catalysed by glucose-6-phosphate isomerase: pgiA.
* D-Glucose 1-phosphate <=> ADP-glucose. ATP + D-Glucose 1-phosphate <=> Diphosphate + ADP-glucose (R00948, EC 2.7.7.27). Catalysed by glucose-1-phosphate adenylyltransferase: glgC (MalAC0309_1495).
* D-Glucose 1-phosphate => dTDP-glucose. dTTP + D-Glucose 1-phosphate <=> Diphosphate + dTDP-glucose (R02328, EC 2.7.7.24). Catalysed by glucose-1-phosphate thymidylyltransferase: MalAC0309_2286.
* Arabinan => L-Arabinose. Arabinan + H2O <=> Arabinan + L-Arabinose (R01762, EC 3.2.1.55). Catalysed by alpha-L-arabinofuranosidase: MalAC0309_2517.
* D-Fructose => D-Fructose 6-phosphate. ATP + D-Fructose <=> ADP + D-Fructose 6-phosphate (R00760, EC 2.7.1.4). Catalysed by fructokinase: MalAC0309_1766.

[Compounds on the reference map, across all species]
UDP-glucose; D-Glucose; UDP-N-acetyl-alpha-D-glucosamine; UDP-alpha-D-galactose; D-Fructose 6-phosphate; D-Fructose; GDP-mannose; D-Glucose 1-phosphate; N-Acetyl-D-glucosamine; D-Mannose; UDP-glucuronate; D-Xylose; UDP-D-xylose; D-Glucuronate; UDP-N-acetyl-D-galactosamine; D-Arabinose; L-Arabinose; alpha-D-Glucose; D-Mannose 6-phosphate; GDP-L-fucose; D-Glucosamine; D-Galacturonate; D-Glucosamine 6-phosphate; N-Acetyl-D-glucosamine 6-phosphate; GDP-glucose; alpha-D-Galactose 1-phosphate; Chitin; ADP-glucose; CDP-glucose; UDP-D-galacturonate; D-Mannose 1-phosphate; N-Acetyl-D-mannosamine; alpha-D-Glucose 6-phosphate; Pectin; Chitosan; dTDP-glucose; UDP-L-arabinose; GDP-D-mannuronate; alpha-D-Galactose; L-Fucose; UDP-N-acetylmuramate; N-Acetyl-D-galactosamine; UDP-N-acetyl-D-mannosamine; UDP-apiose; Chitobiose; D-Galactosamine; GDP-L-galactose; 1,4-beta-D-Xylan; Arabinan; N-Acetylmuramate; L-Fucose 1-phosphate; UDP-alpha-D-galactofuranose; alpha-D-Xylose 1-phosphate; beta-L-Arabinose 1-phosphate; 1-Phospho-alpha-D-galacturonate; N-Acetyl-D-mannosamine 6-phosphate; N-Acetyl-alpha-D-glucosamine 1-phosphate; UDP-N-acetyl-3-(1-carboxyvinyl)-D-glucosamine; D-Glucuronate 1-phosphate; D-Glucosaminide; alpha-D-Glucosamine 1-phosphate; N-Acetyl-D-galactosamine 6-phosphate; D-Galactosamine 6-phosphate; UDP-6-sulfoquinovose; GDP-L-gulose; alpha-D-Arabinopyranose 1-phosphate; N-Acetylmuramic acid 6-phosphate; GDP-D-arabinopyranose; N-Acetyl-alpha-D-galactosamine 1-phosphate; UDP-L-arabinofuranose; 1,6-Anhydro-N-acetyl-beta-muramate; N-Acetylmuramic acid alpha-1-phosphate; alpha-D-Galactosamine 1-phosphate

[Modules complete in this genome]
* UDP-Glc biosynthesis, Glc => UDP-Glc (M00549)
* UDP-Gal biosynthesis, Gal => UDP-Gal (M00554)
* UDP-GlcNAc biosynthesis, prokaryotes, Fru-6P => UDP-GlcNAc (M00909)
* UDP-MurNAc biosynthesis, Fru-6P => UDP-MurNAc (M00995)
* GDP-Man biosynthesis, Fru-6P => GDP-Man (M01000)

[Related pathways]
* Glycolysis / Gluconeogenesis; Pentose and glucuronate interconversions; Fructose and mannose metabolism; Galactose metabolism; Ascorbate and aldarate metabolism; Starch and sucrose metabolism; Streptomycin biosynthesis; Polyketide sugar unit biosynthesis; Acarbose and validamycin biosynthesis; Biosynthesis of various nucleotide sugars; Peptidoglycan biosynthesis
